Isopentenyl diphosphate biosynthesis via mevalonate pathway in Halteria grandinella

Class: Isoprenoid biosynthesis. Proteins placed by automatic annotation (unreviewed entries).

Sub-pathway: isopentenyl diphosphate from (R)-mevalonate
Step 1 of 3: mevalonate kinase (EC 2.7.1.36). Genes: FGO68_gene6161 (A0A8J8T0K1)
  (R)-mevalonate + ATP = (R)-5-phosphomevalonate + ADP + H(+) [RHEA:17065]

Not placed at a step:
Other members. Genes: FGO68_gene7895 (A0A8J8NXF9)
